Organism: Micromonas commoda
Source: MapMan bin assignment (PLAZA 5.0)

Genes assigned to this bin (1):
- MCO15G328

MapMan bin: Protein homeostasis > ubiquitin-proteasome system > N-degron pathways > Pro/N-degron pathway > GID ubiquitination complex > deubiquitinase component (GID6/UBP14)
Identifier: 19.2.1.3.1.6
Parent bin: Protein homeostasis > ubiquitin-proteasome system > N-degron pathways > Pro/N-degron pathway > GID ubiquitination complex
